Organism: Cucumis sativus L.
Source: MapMan bin assignment (PLAZA 5.0)

Genes assigned to this bin (1):
- CsaV3_2G016400

MapMan bin: Protein biosynthesis > ribosome biogenesis > small ribosomal subunit (SSU) > SSU processome > pre-40S ribosomal subunit nuclear assembly > UtpB module > assembly factor (UTP18)
Identifier: 17.1.3.2.1.3.1
Parent bin: Protein biosynthesis > ribosome biogenesis > small ribosomal subunit (SSU) > SSU processome > pre-40S ribosomal subunit nuclear assembly > UtpB module
